Homologous recombination - Roseibium porphyridii
KEGG pathway rpop03440
Organism: Roseibium porphyridii (Prokaryotes > Bacteria > Alphaproteobacteria > Roseibium)
Derived from the reference map by orthology, which does not show that the pathway is active here.
Class: Genetic Information Processing > Replication and repair

[Genes]
- recJ (K1718_16855): single-stranded-DNA-specific exonuclease RecJ [K07462; EC 3.1.-.-]
- K1718_15670: single-stranded DNA-binding protein [K03111]
- recF (K1718_00015): DNA replication/repair protein RecF [K03629]
- recO (K1718_18905): DNA repair protein RecO [K03584]
- recR (K1718_26775): recombination mediator RecR [K06187]
- recA (K1718_11330): recombinase RecA [K03553]
- polA (K1718_01750): DNA polymerase I [K02335; EC 2.7.7.7]
- ruvA (K1718_05225): Holliday junction branch migration protein RuvA [K03550]
- ruvB (K1718_05235): Holliday junction branch migration DNA helicase RuvB [K03551; EC 5.6.2.4]
- ruvC (K1718_05220): crossover junction endodeoxyribonuclease RuvC [K01159; EC 3.1.21.10]
- recG (K1718_14775): ATP-dependent DNA helicase RecG [K03655; EC 5.6.2.4]
- dnaE (K1718_14485): DNA polymerase III subunit alpha [K02337; EC 2.7.7.7]
- dnaN (K1718_00010): DNA polymerase III subunit beta [K02338; EC 2.7.7.7]
- K1718_26790: DNA polymerase III subunit gamma/tau [K02343; EC 2.7.7.7]
- holA (K1718_03365): DNA polymerase III subunit delta [K02340; EC 2.7.7.7]
- K1718_15025: DNA polymerase III subunit delta' [K02341; EC 2.7.7.7]
- dnaQ (K1718_01995): DNA polymerase III subunit epsilon [K02342; EC 2.7.7.7]
- K1718_09495: 3'-5' exonuclease [K02342; EC 2.7.7.7]
- K1718_17860: DNA polymerase III subunit chi [K02339; EC 2.7.7.7]
- K1718_26555: primosomal protein N' [K04066; EC 5.6.2.4]
